Entner-Doudoroff pathway in Rhodobacter viridis

Class: Carbohydrate metabolism. Proteins placed by automatic annotation (unreviewed entries).

Member: phosphogluconate dehydratase (EC 4.2.1.12). Genes: edd (C8J30_106108, A0A318TY64)
  6-phospho-D-gluconate = 2-dehydro-3-deoxy-6-phospho-D-gluconate + H2O [RHEA:17277]
